A KEGG organism pathway
Organism: Aureispira anguillae (Prokaryotes > Bacteria > Bacteroidota > Aureispira)
Projected from a reference pathway through KEGG orthologs, so not all of it need apply to this organism.
Only part of this genome's gene assignments is listed here.

[Reactions]
  Penicillin => Penicilloic acid. Penicillin + H2O <=> Penicilloic acid (R06363, EC 3.5.2.6). Catalysed by beta-lactamase class A: AsAng_0019470.

Name of this pathway: Penicillin and cephalosporin biosynthesis - Aureispira anguillae
KEGG pathway aup00311
Class: Metabolism > Biosynthesis of other secondary metabolites
